# Homologous recombination - Chanodichthys erythropterus (predatory carp)
KEGG pathway cery03440
Organism: Chanodichthys erythropterus (predatory carp) (Eukaryotes > Animals > Fishes > Cypriniformes)
Genes are placed on KEGG's reference pathway by orthology. The organism may not use every step.
Class: Genetic Information Processing > Replication and repair

Homologous recombination (HR) is essential for the accurate repair of DNA double-strand breaks (DSBs), potentially lethal lesions. HR takes place in the late S-G2 phase of the cell cycle and involves the generation of a single-stranded region of DNA, followed by strand invasion, formation of a Holliday junction, DNA synthesis using the intact strand as a template, branch migration and resolution. It is investigated that RecA/Rad51 family proteins play a central role. The breast cancer susceptibility protein Brca2 and the RecQ helicase BLM (Bloom syndrome mutated) are tumor suppressors that maintain genome integrity, at least in part, through HR.

## Interactions and regulation (reference wiring, genes placed by orthology)
* Key: -> activation, -| inhibition, => induced expression, =| repressed expression, --- binding, -+- dissociation, ..> indirect effect, -/- lost interaction, ... state change.
* 137012903 [RAD50] --- mre11a; rbbp8
* 137012903 [RAD50] is linked to nbn (relation type not given)
* rbbp8 --- mre11a
* brip1 --- topbp1
* babam1 --- babam2; brcc3; abraxas1
* babam1 is linked to uimc1 (relation type not given)
* palb2 --- brca2
* brca2 --- sem1
* sycp3 -| brca2

## Genes
* pnpt1 (137020832): polyribonucleotide nucleotidyltransferase 1, mitochondrial isoform X1 [K00962; EC 2.7.7.8]
* cdk1 (137006147): (RefSeq) cyclin-dependent kinase 1 [K02087; EC 2.7.11.22, 2.7.11.23]
* cdk2 (137021235): cyclin-dependent kinase 2 [K02206; EC 2.7.11.22]
* mcm5 (137017352): DNA replication licensing factor MCM5 [K02209; EC 5.6.2.3]
* mcm7 (137019133): DNA replication licensing factor MCM7 [K02210; EC 5.6.2.3]
* mcm4 (137014261): DNA replication licensing factor MCM4 [K02212; EC 5.6.2.3]
* chek1 (137012864): serine/threonine-protein kinase CHEK1 [K02216; EC 2.7.11.1]
* pold1 (137017474): DNA polymerase delta catalytic subunit [K02327; EC 2.7.7.7]
* pold2 (137027259): DNA polymerase delta subunit 2 [K02328]
* mcm2 (137029277): DNA replication licensing factor MCM2 [K02540; EC 5.6.2.3]
* mcm3 (137019084): DNA replication licensing factor MCM3 [K02541; EC 5.6.2.3]
* mcm3l (137019405): MCM3 minichromosome maintenance deficient 3 (S. cerevisiae), like [K02541; EC 5.6.2.3]
* mcm6l (137002742): MCM6 minichromosome maintenance deficient 6, like [K02542; EC 5.6.2.3]
* mcm6 (137010903): DNA replication licensing factor MCM6 [K02542; EC 5.6.2.3]
* rad1 (137004942): cell cycle checkpoint protein [K02830; EC 3.1.11.2]
* ssbp1 (137024226): single-stranded DNA-binding protein, mitochondrial [K03111]
* top3a (137017767): DNA topoisomerase III [K03165; EC 5.6.2.1]
* top3b (137034183): DNA topoisomerase III [K03165; EC 5.6.2.1]
* pold3 (137012491): DNA polymerase delta subunit 3 [K03504]
* pold4 (137031619): DNA polymerase delta subunit 4 isoform X1 [K03505]
* 137030267: tumor protein p53 [K04451]
* tp53 (137033575): tumor protein p53 [K04451]
* rad51 (137018595): (RefSeq) DNA repair protein RAD51 homolog 1 [K04482]
* atm (137004561): serine-protein kinase ATM [K04728; EC 2.7.11.1]
* atr (137002966): serine/threonine-protein kinase ATR [K06640; EC 2.7.11.1]
* chek2 (137034452): serine/threonine-protein kinase CHEK2 [K06641; EC 2.7.11.1]
* rad17 (137033744): cell cycle checkpoint protein [K06662]
* rpa1 (137004143): replication protein A 70 kDa DNA-binding subunit [K07466]
* mlh1 (137020439): DNA mismatch repair protein MLH1 [K08734]
* msh6 (137020302): DNA mismatch repair protein MSH6 [K08737]
* brca2 (137005037): (RefSeq) breast cancer type 2 susceptibility protein [K08775]
* mus81 (137030319): crossover junction endonuclease MUS81 [K08991; EC 3.1.22.-]
* slx4 (137027825): (RefSeq) structure-specific endonuclease subunit SLX4 isoform X1 [K10484]
* ube2na (137023304): (RefSeq) ubiquitin-conjugating enzyme E2Na [K10580; EC 2.3.2.23]
* ube2nb (137024171): (RefSeq) ubiquitin-conjugating enzyme E2Nb [K10580; EC 2.3.2.23]
* herc2 (137011641): (RefSeq) E3 ubiquitin-protein ligase HERC2 isoform X1 [K10595; EC 2.3.2.26]
* rad18 (137011212): (RefSeq) E3 ubiquitin-protein ligase RAD18 isoform X1 [K10627; EC 2.3.2.27]
* rnf8 (137018629): (RefSeq) E3 ubiquitin-protein ligase rnf8 isoform X1 [K10667; EC 2.3.2.27]
* bard1 (137036422): (RefSeq) BRCA1-associated RING domain protein 1 isoform X1 [K10683]
* ube2v2 (137014185): ubiquitin-conjugating enzyme E2 variant [K10704]
* ube2v1 (137021769): ubiquitin-conjugating enzyme E2 variant [K10704]
* topbp1 (137013993): topoisomerase (DNA) II binding protein 1 [K10728]
* recql4 (137002219): ATP-dependent DNA helicase Q4 [K10730; EC 5.6.2.4]
* rpa2 (137030027): replication protein A 32 kDa subunit [K10739]
* rpa3 (137002020): replication protein A 14 kDa subunit [K10740]
* dna2 (137020037): DNA replication ATP-dependent helicase/nuclease DNA2 [K10742; EC 5.6.2.3, 3.1.-.-]
* exo1 (137006902): exonuclease 1 [K10746; EC 3.1.-.-]
* lig1 (137002814): DNA ligase 1 [K10747; EC 6.5.1.1, 6.5.1.6, 6.5.1.7]
* mre11a (137004740): double-strand break repair protein MRE11 [K10865]
* 137012903: DNA repair protein RAD50 [K10866; EC 3.6.-.-]
* nbn (137035730): nibrin [K10867]
* rad51b (137019354): RAD51-like protein 1 [K10869]
* rad51c (137029608): RAD51-like protein 2 [K10870]
* rad51d (137034219): RAD51-like protein 3 [K10871]
* rad52 (137015425): DNA repair and recombination protein RAD52 [K10873]
* rad54l (137010892): DNA repair and recombination protein RAD54 and RAD54-like protein [K10875; EC 5.6.2.-]
* rad54b (137027174): DNA repair and recombination protein RAD54B [K10877; EC 5.6.2.-]
* xrcc2 (137013817): DNA-repair protein XRCC2 [K10879]
* xrcc3 (137018863): DNA-repair protein XRCC3 [K10880]
* sem1 (137037796): 26 proteasome complex subunit DSS1 [K10881]
* fancm (137006909): fanconi anemia group M protein [K10896]
* palb2 (137032602): partner and localizer of BRCA2 [K10897]
* wrn (137028964): werner syndrome ATP-dependent helicase [K10900; EC 5.6.2.4]
* blm (137023417): bloom syndrome protein [K10901; EC 5.6.2.4]
* recql5 (137017937): ATP-dependent DNA helicase Q5 [K10902; EC 5.6.2.4]
* hus1 (137014186): HUS1 checkpoint protein [K10903]
* atrip (137027860): ATR interacting protein [K10905]
* rmi1 (137026644): RecQ-mediated genome instability protein 1 [K10990]
* rad9a (137035654): cell cycle checkpoint control protein RAD9A [K10994; EC 3.1.11.2]
* macroh2a1 (137012362): core histone macro-H2A.1 [K11251]
* 137014506: histone H2AX-like [K11251]
* 137014521: uncharacterized protein [K11251]
* 137014541: histone H2A [K11251]
* 137014542: histone H2A [K11251]
* 137014544: histone H2A [K11251]
* 137014545: histone H2A [K11251]
* 137014546: histone H2A [K11251]
* 137014547: histone H2A [K11251]
* 137014548: histone H2A [K11251]
* 137014549: histone H2A [K11251]
* 137014861: histone H2A [K11251]
* 137014982: histone H2A [K11251]
* 137014983: histone H2A [K11251]
* 137014994: histone H2A [K11251]
* 137014995: histone H2A [K11251]
* 137015493: histone H2AX-like [K11251]
* macroh2a2 (137019989): core histone macro-H2A.2 [K11251]
* h2az2b (137028546): H2A.Z variant histone 2b [K11251]
* h2ax1 (137028702): H2A.X variant histone family member 1 [K11251]
* 137029960: histone H2A-like [K11251]
* 137029961: histone H2A-like [K11251]
* 137029962: histone H2A-like [K11251]
* 137030146: histone H2A [K11251]
* 137030291: histone H2A.Z [K11251]
* 137030597: histone H2A-like [K11251]
* 137031018: histone H2A [K11251]
* 137031019: histone H2A [K11251]
* 137031032: histone H2A [K11251]
* 137031033: histone H2A [K11251]
* 137031040: LOW QUALITY PROTEIN: histone H2AX [K11251]
* h2af1al (137033101): H2A histone family member 1a like [K11251]
* 137033102: histone H2A-like [K11251]
* h2az2a (137034225): histone H2A.V [K11251]
* h2ax (137034510): histone H2AX [K11251]
* pds5b (137004993): sister chromatid cohesion protein PDS5 [K11267]
* pds5a (137033030): sister chromatid cohesion protein PDS5 [K11267]
* 137014524: histone H1-like [K11275]
* 137014527: histone H1-like [K11275]
* 137014529: histone H1-like [K11275]
* 137014530: histone H1-like [K11275]
* 137014829: histone H1-like [K11275]
* 137014973: histone H1-like [K11275]
* 137014993: histone H1-like [K11275]
* 137015020: histone H1-like [K11275]
* 137015026: histone H1-like [K11275]
* 137015034: histone H1-like [K11275]
* 137015038: histone H1-like [K11275]
* 137015051: histone H1-like [K11275]
* 137029958: histone H1-like [K11275]
* 137030144: histone H1-like [K11275]
* 137030779: LOW QUALITY PROTEIN: histone H1 [K11275]
* histh1l1 (137034157): histone H1 like1 [K11275]
* brcc3 (137012702): (RefSeq) LOW QUALITY PROTEIN: lys-63-specific deubiquitinase [K11864; EC 3.4.19.-]
* babam2 (137007001): (RefSeq) BRISC and BRCA1-A complex member 2 [K12173]
* slx1b (137030398): structure-specific endonuclease subunit SLX1 [K15078; EC 3.6.1.-]
* pif1 (137003518): (RefSeq) ATP-dependent DNA helicase PIF1 [K15255; EC 5.6.2.3]
* gen1 (137023738): holliday junction resolvase GEN1/YEN1 [K15338; EC 3.1.-.-]
* brip1 (137004916): fanconi anemia group J protein [K15362; EC 5.6.2.3]
* rmi2 (137017806): RecQ-mediated genome instability protein 2 [K15365]
* pias4b (137002994): (RefSeq) E3 SUMO-protein ligase PIAS4b isoform X1 [K16065; EC 2.3.2.27]
* pias4a (137029157): (RefSeq) E3 SUMO-protein ligase PIAS4-A [K16065; EC 2.3.2.27]
* sycp3 (137015286): synaptonemal complex protein 3 [K19528]
* rbbp8 (137014161): DNA endonuclease RBBP8 [K20773; EC 3.1.-.-]
* abraxas1 (137012571): BRCA1-A complex subunit Abraxas [K20774]
* uimc1 (137012134): BRCA1-A complex subunit RAP80 [K20775]
* babam1 (137021724): (RefSeq) BRISC and BRCA1-A complex member 1 [K20776]
* rnf168 (137004699): (RefSeq) E3 ubiquitin-protein ligase rnf168 [K20779; EC 2.3.2.31]
* mdc1 (137032362): mediator of DNA damage checkpoint protein 1 [K20780]
* tp53bp1 (137031203): tumor suppressor p53-binding protein 1 [K20915]
* nsmce2 (137035446): (RefSeq) E3 SUMO-protein ligase NSE2 [K22756; EC 2.3.2.-]
* fignl1 (137019980): fidgetin-like protein 1 [K22766; EC 5.6.2.-]
* smc5 (137027518): structural maintenance of chromosomes protein 5 [K22803]
* spidr (137014259): DNA repair-scaffolding protein [K22806]
* nsmce1 (137017810): (RefSeq) non-structural maintenance of chromosomes element 1 homolog [K22817; EC 2.3.2.27]
* ndnl2 (137009059): non-structural maintenance of chromosomes element 3 [K22823]
* nsmce4a (137020605): non-structural maintenance of chromosomes element 4 [K22825]
